Organism: Populus alba x Populus glandulosa

Ligands in cell-cell communication lists:
Pag.A10G001498.1.v3.1: listed by PlantPhoneDB; from orthologs
Pag.B10G001263.1.v3.1: listed by PlantPhoneDB; from orthologs
Pag.B12G001249.1.v3.1: listed by PlantPhoneDB; from orthologs

Receptor: Pag.B19G001235.4.v3.1